MapMan bin: Protein biosynthesis > translation initiation > Pre-Initiation Complex (PIC) module > eIF3 mRNA-to-PIC binding complex > component eIF3l
Species: Chenopodium quinoa
Database: MapMan bin assignment (MapMan store resource 546)
Identifier: 17.3.1.3.12
Parent bin: Protein biosynthesis > translation initiation > Pre-Initiation Complex (PIC) module > eIF3 mRNA-to-PIC binding complex

Genes assigned to this bin (3):
- aur62043617-ra
- aur62029669-ra
- aur62009316-ra
